Clusters of the STRING functional association network
Organism: Oryza meridionalis

Mixed, incl. Dynein complex, and Myosin: A0A0E0C043, A0A0E0C0T4, A0A0E0C3H9, A0A0E0C753, A0A0E0C7Z9, A0A0E0C862, A0A0E0C8Z0, A0A0E0CC26, A0A0E0CCY8, A0A0E0CD42, A0A0E0CDY3, A0A0E0CIU0, A0A0E0CR35, A0A0E0CR40, A0A0E0CRV6, A0A0E0CS45, A0A0E0CS73, A0A0E0CUN2, A0A0E0CYW4, A0A0E0CZI7, A0A0E0CZZ9, A0A0E0D3Y7, A0A0E0D4P5, A0A0E0D7G4, A0A0E0D8R4, A0A0E0DC59, A0A0E0DFY8, A0A0E0DP20, A0A0E0DPK0, A0A0E0DPQ9, A0A0E0DTX2, A0A0E0DYN2, A0A0E0E0F6, A0A0E0E0T3, A0A0E0E2F6, A0A0E0E2S4, A0A0E0EES5, A0A0E0EG96, A0A0E0EGD3, A0A0E0EH66, A0A0E0ELN7, A0A0E0EM25, A0A0E0EQI6, A0A0E0EX86, A0A0E0EXD4, A0A0E0EZ82, A0A0E0F1H3, A0A0E0F2X9, A0A0E0F4W1, A0A0E0F737, A0A0E0F9D9, A0A0E0FBZ1
Mixed, incl. Protein CHUP1-like, and Protein EMSY-LIKE, plant: A0A0E0CFH6, A0A0E0CPQ0, A0A0E0DR61, A0A0E0F1J3, A0A0E0FDR0
Mixed, incl. Dynein complex, and EF-hand, calcium binding motif: A0A0E0C043, A0A0E0C0T4, A0A0E0C3H9, A0A0E0C753, A0A0E0C7Z9, A0A0E0C862, A0A0E0CC26, A0A0E0CCY8, A0A0E0CD42, A0A0E0CIU0, A0A0E0CR35, A0A0E0CR40, A0A0E0CRV6, A0A0E0CS45, A0A0E0CYW4, A0A0E0CZI7, A0A0E0CZZ9, A0A0E0D3Y7, A0A0E0D7G4, A0A0E0D8R4, A0A0E0DFY8, A0A0E0DP20, A0A0E0DPK0, A0A0E0DPQ9, A0A0E0DTX2, A0A0E0DYN2, A0A0E0E0F6, A0A0E0E2F6, A0A0E0EG96, A0A0E0EGD3, A0A0E0EH66, A0A0E0ELN7, A0A0E0EX86, A0A0E0EZ82, A0A0E0F1H3, A0A0E0F737, A0A0E0F9D9, A0A0E0FBZ1
Mixed, incl. Dynein complex, and EF-hand, calcium binding motif: A0A0E0C043, A0A0E0C0T4, A0A0E0C3H9, A0A0E0C7Z9, A0A0E0CC26, A0A0E0CCY8, A0A0E0CD42, A0A0E0CIU0, A0A0E0CR35, A0A0E0CR40, A0A0E0CRV6, A0A0E0CS45, A0A0E0CZI7, A0A0E0CZZ9, A0A0E0D3Y7, A0A0E0D7G4, A0A0E0DFY8, A0A0E0DP20, A0A0E0DPK0, A0A0E0DPQ9, A0A0E0DYN2, A0A0E0E0F6, A0A0E0E2F6, A0A0E0EG96, A0A0E0EGD3, A0A0E0EH66, A0A0E0ELN7, A0A0E0EX86, A0A0E0EZ82, A0A0E0F1H3, A0A0E0F737, A0A0E0F9D9, A0A0E0FBZ1
Mixed, incl. Dynein complex, and PMR5 N terminal Domain: A0A0E0C0T4, A0A0E0C3H9, A0A0E0C7Z9, A0A0E0CC26, A0A0E0CD42, A0A0E0CIU0, A0A0E0CR35, A0A0E0CR40, A0A0E0CRV6, A0A0E0CS45, A0A0E0CZI7, A0A0E0D3Y7, A0A0E0D7G4, A0A0E0DFY8, A0A0E0DP20, A0A0E0DPK0, A0A0E0DPQ9, A0A0E0DYN2, A0A0E0E0F6, A0A0E0E2F6, A0A0E0EG96, A0A0E0EGD3, A0A0E0EH66, A0A0E0ELN7, A0A0E0EX86, A0A0E0F1H3, A0A0E0F737, A0A0E0F9D9
Mixed, incl. Protein of unknown function wound-induced, and Defensin, plant: A0A0E0BYC6, A0A0E0C0K8, A0A0E0C586, A0A0E0C5J2, A0A0E0C712, A0A0E0C7W2, A0A0E0C8E0, A0A0E0CC99, A0A0E0CFZ3, A0A0E0CG50, A0A0E0CHT6, A0A0E0CII7, A0A0E0CIS0, A0A0E0CM20, A0A0E0CUN8, A0A0E0CUY0, A0A0E0CWM7, A0A0E0CXJ7, A0A0E0D4I5, A0A0E0D6S6, A0A0E0D6T8, A0A0E0D8V0, A0A0E0DA19, A0A0E0DB27, A0A0E0DB33, A0A0E0DCE3, A0A0E0DCI8, A0A0E0DDA1, A0A0E0DG80, A0A0E0DGG6, A0A0E0DIU7, A0A0E0DIU8, A0A0E0DIU9, A0A0E0DIV2, A0A0E0DIV3, A0A0E0DJE2, A0A0E0DJK6, A0A0E0DJR3, A0A0E0DKL7, A0A0E0DMT0, A0A0E0DRC1, A0A0E0DTF3, A0A0E0DUI3, A0A0E0E271, A0A0E0E2F7, A0A0E0E3R5, A0A0E0E502, A0A0E0E533, A0A0E0E5E1, A0A0E0E9L2, A0A0E0EH30, A0A0E0EIM4, A0A0E0EIW2, A0A0E0EKW8, A0A0E0EMF1, A0A0E0ENT6, A0A0E0EPZ8, A0A0E0ETN0, A0A0E0ETV7, A0A0E0FAA8
Mixed, incl. Protein of unknown function wound-induced, and Defensin, plant: A0A0E0BYC6, A0A0E0C5J2, A0A0E0CC99, A0A0E0CFZ3, A0A0E0CG50, A0A0E0CHT6, A0A0E0CIS0, A0A0E0CUN8, A0A0E0CWM7, A0A0E0CXJ7, A0A0E0D4I5, A0A0E0D8V0, A0A0E0DA19, A0A0E0DB27, A0A0E0DB33, A0A0E0DCE3, A0A0E0DCI8, A0A0E0DDA1, A0A0E0DG80, A0A0E0DGG6, A0A0E0DIU7, A0A0E0DIU9, A0A0E0DIV2, A0A0E0DIV3, A0A0E0DJE2, A0A0E0DJR3, A0A0E0DKL7, A0A0E0DRC1, A0A0E0DTF3, A0A0E0E533, A0A0E0E5E1, A0A0E0EH30, A0A0E0EIM4, A0A0E0EIW2, A0A0E0EKW8, A0A0E0EMF1, A0A0E0EPZ8, A0A0E0ETN0, A0A0E0ETV7
Mixed, incl. Protein of unknown function wound-induced, and Defensin, plant: A0A0E0BYC6, A0A0E0CC99, A0A0E0CFZ3, A0A0E0CG50, A0A0E0CHT6, A0A0E0CUN8, A0A0E0CWM7, A0A0E0D4I5, A0A0E0D8V0, A0A0E0DA19, A0A0E0DB33, A0A0E0DCE3, A0A0E0DDA1, A0A0E0DGG6, A0A0E0DIU7, A0A0E0DIU9, A0A0E0DIV2, A0A0E0DIV3, A0A0E0DJR3, A0A0E0DKL7, A0A0E0DTF3, A0A0E0E533, A0A0E0E5E1, A0A0E0EH30, A0A0E0EIM4, A0A0E0EIW2, A0A0E0EKW8, A0A0E0EMF1, A0A0E0EPZ8, A0A0E0ETN0, A0A0E0ETV7
Mixed, incl. Wound-induced protein, and Defensin, plant: A0A0E0BYC6, A0A0E0CFZ3, A0A0E0CHT6, A0A0E0CWM7, A0A0E0D4I5, A0A0E0D8V0, A0A0E0DA19, A0A0E0DB33, A0A0E0DCE3, A0A0E0DDA1, A0A0E0DIU9, A0A0E0DIV2, A0A0E0DJR3, A0A0E0DTF3, A0A0E0E533, A0A0E0E5E1, A0A0E0EH30, A0A0E0EIM4, A0A0E0EIW2, A0A0E0EKW8, A0A0E0EPZ8, A0A0E0ETV7
Mostly uncharacterized, incl. Wound-induced protein, and At3g27210-like: A0A0E0CFZ3, A0A0E0CWM7, A0A0E0D4I5, A0A0E0D8V0, A0A0E0DA19, A0A0E0DB33, A0A0E0DCE3, A0A0E0DDA1, A0A0E0DJR3, A0A0E0E533, A0A0E0E5E1, A0A0E0EH30, A0A0E0EIM4, A0A0E0EIW2, A0A0E0EKW8, A0A0E0EPZ8, A0A0E0ETV7
Mixed, incl. Defensin, plant, and Respiratory burst: A0A0E0CWM7, A0A0E0D8V0, A0A0E0DB33, A0A0E0DCE3, A0A0E0E533, A0A0E0EKW8, A0A0E0EPZ8
Mixed, incl. Dynein light chain type 1, and Plant-type cell wall modification: A0A0E0C0T4, A0A0E0CC26, A0A0E0CR35, A0A0E0CRV6, A0A0E0CS45, A0A0E0DP20, A0A0E0DPK0, A0A0E0DYN2, A0A0E0E2F6, A0A0E0ELN7, A0A0E0EX86, A0A0E0F737
Mixed, incl. VQ motif-containing protein 8/17/18/20/21/25, and Wound-induced protein: A0A0E0CFZ3, A0A0E0D4I5, A0A0E0DJR3, A0A0E0EIW2, A0A0E0ETV7
Mixed, incl. Red chlorophyll catabolite reductase, and Dynein: A0A0E0C0T4, A0A0E0CS45, A0A0E0DP20, A0A0E0E2F6, A0A0E0ELN7, A0A0E0EX86
Mixed, incl. Uncharacterized protein At1g65710-like, and At3g27210-like: A0A0E0CC99, A0A0E0CG50, A0A0E0DGG6, A0A0E0DIU7, A0A0E0DKL7, A0A0E0EMF1, A0A0E0ETN0
Mixed, incl. Defensin, plant, and Arabinogalactan protein 16/20/22/41: A0A0E0C5J2, A0A0E0CIS0, A0A0E0CXJ7, A0A0E0DB27, A0A0E0DCI8, A0A0E0DG80, A0A0E0DJE2
Mixed, incl. Seed maturation protein, and RF2-like transcription factor, bZIP domain: A0A0E0C0K8, A0A0E0C586, A0A0E0C7W2, A0A0E0C8E0, A0A0E0CII7, A0A0E0CM20, A0A0E0CUY0, A0A0E0D6S6, A0A0E0D6T8, A0A0E0DJK6, A0A0E0DMT0, A0A0E0DUI3, A0A0E0E271, A0A0E0E2F7, A0A0E0E3R5, A0A0E0E502, A0A0E0E9L2, A0A0E0FAA8
Mixed, incl. Seed maturation protein, and Transmembrane protein At4g13530-like: A0A0E0CM20, A0A0E0CUY0, A0A0E0D6S6, A0A0E0D6T8, A0A0E0DJK6, A0A0E0DUI3, A0A0E0E271
Mixed, incl. Methyltransferase Ppm1/Ppm2/Tcmp, and Diacylglycerol cholinephosphotransferase activity: A0A0E0C7W2, A0A0E0E3R5, A0A0E0E502, A0A0E0E9L2, A0A0E0FAA8
Mixed, incl. miRNA metabolic process, and Cysteine alpha-hairpin motif superfamily: A0A0E0BXF0, A0A0E0CS26, A0A0E0D449, A0A0E0EEV3, A0A0E0FAA4
Mostly uncharacterized, incl. Response to photooxidative stress, and Anaerobic respiration: A0A0E0BYQ9, A0A0E0C1E8, A0A0E0C2B8, A0A0E0C515, A0A0E0C7V3, A0A0E0CZG5, A0A0E0D6E0, A0A0E0DAH6, A0A0E0DCD6, A0A0E0DPD8, A0A0E0DPR8, A0A0E0DQX2, A0A0E0DYN0, A0A0E0DZ68, A0A0E0E0Q8, A0A0E0E2Y2, A0A0E0E3P0, A0A0E0E6F8, A0A0E0ECZ6, A0A0E0EE18, A0A0E0EHU1, A0A0E0EKH8, A0A0E0ENV3, A0A0E0ER36, A0A0E0ESS9, A0A0E0EU44, A0A0E0F0H9, A0A0E0F1X7, A0A0E0F2L0, A0A0E0F2S0, A0A0E0F4Z3, A0A0E0F5A3, A0A0E0F7R7, A0A0E0F9K0
Mostly uncharacterized, incl. Anaerobic respiration, and Phloem protein 2: A0A0E0BYQ9, A0A0E0C2B8, A0A0E0C515, A0A0E0C7V3, A0A0E0CZG5, A0A0E0D6E0, A0A0E0DAH6, A0A0E0DCD6, A0A0E0DPD8, A0A0E0DPR8, A0A0E0DYN0, A0A0E0DZ68, A0A0E0E2Y2, A0A0E0E3P0, A0A0E0E6F8, A0A0E0ECZ6, A0A0E0EE18, A0A0E0EHU1, A0A0E0EKH8, A0A0E0ENV3, A0A0E0ER36, A0A0E0ESS9, A0A0E0EU44, A0A0E0F0H9, A0A0E0F1X7, A0A0E0F2L0, A0A0E0F2S0, A0A0E0F7R7, A0A0E0F9K0
Mostly uncharacterized, incl. Anaerobic respiration, and Phloem protein 2: A0A0E0BYQ9, A0A0E0C2B8, A0A0E0C515, A0A0E0C7V3, A0A0E0CZG5, A0A0E0DAH6, A0A0E0DCD6, A0A0E0DPR8, A0A0E0DYN0, A0A0E0E6F8, A0A0E0EHU1, A0A0E0EKH8, A0A0E0ENV3, A0A0E0ER36, A0A0E0ESS9, A0A0E0EU44, A0A0E0F0H9, A0A0E0F1X7, A0A0E0F2L0, A0A0E0F2S0, A0A0E0F7R7, A0A0E0F9K0
Mixed, incl. Anaerobic respiration, and Phloem protein 2: A0A0E0BYQ9, A0A0E0C7V3, A0A0E0CZG5, A0A0E0DAH6, A0A0E0DCD6, A0A0E0DYN0, A0A0E0E6F8, A0A0E0ER36, A0A0E0ESS9, A0A0E0EU44, A0A0E0F0H9, A0A0E0F1X7, A0A0E0F2L0, A0A0E0F2S0, A0A0E0F7R7, A0A0E0F9K0
Mixed, incl. Methyl jasmonate esterase activity, and Anaerobic respiration: A0A0E0ESS9, A0A0E0EU44, A0A0E0F0H9, A0A0E0F1X7, A0A0E0F2L0
Mixed, incl. NFD6/NOXY2-like, and VQ motif-containing protein 4/11/13/19/31/33: A0A0E0BYQ9, A0A0E0C7V3, A0A0E0DCD6, A0A0E0DYN0, A0A0E0E6F8, A0A0E0ER36, A0A0E0F7R7
Mixed, incl. Terpene cyclase-like 1, C-terminal domain, and Dimerisation domain: A0A0E0C1E8, A0A0E0DQX2, A0A0E0E0Q8, A0A0E0F4Z3, A0A0E0F5A3
Mostly uncharacterized, incl. Serine hydrolase, and Transmembrane protein At4g13530-like: A0A0E0C6D2, A0A0E0C6K0, A0A0E0C8J3, A0A0E0CB71, A0A0E0CSL7, A0A0E0D1H5, A0A0E0DHT0, A0A0E0DN80, A0A0E0DPD1, A0A0E0DQF5, A0A0E0DR37, A0A0E0DR39, A0A0E0DU71, A0A0E0DUY1, A0A0E0ESU7, A0A0E0F0U8, A0A0E0F3T2, A0A0E0F490
Mostly uncharacterized, incl. Transmembrane protein At4g13530-like, and Membrane-associated kinase regulator 2/5: A0A0E0C8J3, A0A0E0CB71, A0A0E0DN80, A0A0E0DQF5, A0A0E0DR37, A0A0E0DR39, A0A0E0DU71, A0A0E0DUY1, A0A0E0F0U8, A0A0E0F3T2, A0A0E0F490
Mixed, incl. Transmembrane protein At4g13530-like, and Membrane-associated kinase regulator 2/5: A0A0E0CB71, A0A0E0DN80, A0A0E0DQF5, A0A0E0DR37, A0A0E0DR39, A0A0E0DUY1
Mostly uncharacterized, incl. Domain of unknown function (DUF4535), and Complex1_LYR-like: A0A0E0BXH8, A0A0E0C6E6, A0A0E0CAM7, A0A0E0CEE8, A0A0E0CPJ4, A0A0E0D492, A0A0E0D581, A0A0E0DL78, A0A0E0DMR4, A0A0E0DMU6, A0A0E0DQQ7, A0A0E0E115, A0A0E0E9Z4, A0A0E0EGP4, A0A0E0EI23, A0A0E0EUX5, A0A0E0F2J6, A0A0E0F2T3, A0A0E0FA10
Mixed, incl. DNA-binding transcription activator activity, and Cotton fibre expressed protein: A0A0E0BXH8, A0A0E0C6E6, A0A0E0D492, A0A0E0D581, A0A0E0EGP4, A0A0E0FA10
Mixed, incl. Complex1_LYR-like, and tRNA dihydrouridine synthesis: A0A0E0CEE8, A0A0E0CPJ4, A0A0E0DMR4, A0A0E0DMU6, A0A0E0DQQ7, A0A0E0E9Z4, A0A0E0EUX5
Mostly uncharacterized, incl. Transcription factor SAC51-like, and B-Box-type zinc finger: A0A0E0C8V2, A0A0E0C9L1, A0A0E0CAF3, A0A0E0CBN0, A0A0E0CF34, A0A0E0CGH9, A0A0E0CIE7, A0A0E0CJP7, A0A0E0CN82, A0A0E0CPC6, A0A0E0CQY4, A0A0E0CZK1, A0A0E0D3G4, A0A0E0DC00, A0A0E0DF79, A0A0E0DT18, A0A0E0DUQ2, A0A0E0E5X6, A0A0E0E6E0, A0A0E0EAZ1, A0A0E0EII0, A0A0E0EL70, A0A0E0EM79, A0A0E0ERX2, A0A0E0ETP8, A0A0E0FDE5
Mixed, incl. Transcription factor SAC51-like, and Uncharacterized protein At1g76660-like: A0A0E0C8V2, A0A0E0C9L1, A0A0E0CBN0, A0A0E0CGH9, A0A0E0CJP7, A0A0E0CN82, A0A0E0CPC6, A0A0E0CQY4, A0A0E0D3G4, A0A0E0DT18, A0A0E0E5X6, A0A0E0EAZ1, A0A0E0EL70, A0A0E0ETP8, A0A0E0FDE5
Mixed, incl. Uncharacterized protein At1g76660-like, and Zinc finger protein ZAT1/4/9: A0A0E0C8V2, A0A0E0C9L1, A0A0E0CN82, A0A0E0CPC6, A0A0E0D3G4, A0A0E0E5X6, A0A0E0FDE5
Mostly uncharacterized, incl. Lipid droplet formation, and WPP domain-interacting protein 1/2/3: A0A0E0CAF3, A0A0E0CF34, A0A0E0CIE7, A0A0E0CZK1, A0A0E0DC00, A0A0E0DF79, A0A0E0DUQ2, A0A0E0E6E0, A0A0E0EII0, A0A0E0EM79, A0A0E0ERX2
Mixed, incl. Lipid droplet formation, and PUB protein, U-box domain, plant: A0A0E0CIE7, A0A0E0CZK1, A0A0E0E6E0, A0A0E0EII0, A0A0E0ERX2
Mixed, incl. WPP domain-interacting protein 1/2/3, and Protein of unknown function (DUF1645): A0A0E0CAF3, A0A0E0CF34, A0A0E0DF79, A0A0E0DUQ2, A0A0E0EM79
Mixed, incl. Dynein light chain type 1, and Response to calcium ion: A0A0E0C3H9, A0A0E0CIU0, A0A0E0CZI7, A0A0E0DFY8, A0A0E0DPQ9, A0A0E0EG96, A0A0E0EH66, A0A0E0F1H3
